Drug metabolism in Bacteroides thetaiotaomicron ERR1022331
Subsystem of AGORA2 Bacteroides thetaiotaomicron ERR1022331, a genome-scale metabolic model of Bacteroides thetaiotaomicron ERR1022331, version 2.01. It holds 7 reactions.

1. Beta-glucuronidase, heparin degradation, periplasmatic (GLCAASE_HSepp)
   H2O + Heparan sulfate degradation product 12 → D-glucuronate + Heparan sulfate degradation product 13  (periplasm)

2. Heparin Lyase I, extracellular, periplasmatic (HEPARL1_epp)
   2 H2O + heparan sulfate proteoglycan → Glucosamine 2,6-sulfate + 2 H+ + Heparan sulfate degradation product 1 + Heparan sulfate degradation product 2  (periplasm)

3. H+/K+ Gastric/Non-Gastric P-ATPase And ABC ATPase, periplasmatic (HKtpp), EC 3.6.3.10, 3.6.3.12
   ATP [cytosol] + H2O [cytosol] + potassium [periplasm] → ADP [cytosol] + H+ [periplasm] + potassium [cytosol] + phosphate [cytosol]

4. Beta-2-1 fructan degradation, extracellular, periplasmatic (KESTOASEepp)
   2 H2O + Kestose (2 fru, 1 glc inulin-type fructo-oligosaccharide) → 2 D-Fructose + D-glucose  (periplasm)

5. Beta-2-1 fructan degradation, extracellular, periplasmatic (KESTOPTASEepp)
   4 H2O + Kestopentaose (4 fru, 1 glc inulin-type fructo-oligosaccharide) → 4 D-Fructose + D-glucose  (periplasm)

6. Beta-2-1 fructan degradation, extracellular, periplasmatic (KESTOTTRASEepp)
   3 H2O + Kestotetraose (3 fru, 1 glc inulin-type fructo-oligosaccharide) → 3 D-Fructose + D-glucose  (periplasm)

7. Alpha-mannan degradation, extracellular, periplasmatic (MANNANASEepp)
   139 H2O + Alpha-mannan, yeast, has a MW of about 25000 (PMID: 5461381), equals ~ 140 mannose units. ID according to iMM904 → 140 D-Mannose  (periplasm)